Cobalamine/B12 biosynthesis in Thermaerobacter marianensis DSM 12885

Genome GCF_000184705.1 (Clostridia); 2 of 24 orthologous groups present.

- CysG, Uroporphyrinogen-III C-methyltransferase (COG0007; EC 2.1.1.107): TMAR_RS06425 (WP_013495678.1, 470 aa), TMAR_RS13865 (WP_013496039.1, 558 aa)
  uroporphyrinogen III + 2 S-adenosyl-L-methionine = precorrin-2 + 2 S-adenosyl-L-homocysteine + H(+)
- PduO, Cob(II)alamin adenosyltransferase (COG2096; EC 2.5.1.17): TMAR_RS00685 (WP_013494552.1, 185 aa)
  (1) 2 cob(II)alamin + reduced [electron-transfer flavoprotein] + 2 ATP = 2 adenosylcob(III)alamin + 2 triphosphate + oxidized [electron-transfer flavoprotein] + 3 H(+). (2) 2 cob(II)yrinate a,c diamide + reduced [electron-transfer flavoprotein] + 2 ATP = 2 adenosylcob(III)yrinate a,c-diamide + 2 triphosphate + oxidized [electron-transfer flavoprotein] + 3 H(+)
Not found in this genome: CobF (COG2243), CobJ (COG1010), CobM (COG2875), CobK (COG2099), CobL (COG2241), CobL (COG2242), CobH (COG2082), CobB (COG1797), CobN (COG1429), CobT2 (COG4547), BtuR (COG2109), CobQ (COG1492), CbiB (COG1270), CobY (COG2266), CobU (COG2087), CobS (COG0368), CbiK (COG4822), SirB (COG2138), CbiG (COG2073), CbiD (COG1903), CobT (COG2038), CbiZ (COG1865)
